Succinyl-CoA degradation in Trypanosoma cruzi strain CL Brener

Class: Ketone metabolism. Proteins placed by automatic annotation (unreviewed entries).

Sub-pathway: acetoacetyl-CoA from succinyl-CoA
Step 1 of 1: 3-oxoacid CoA-transferase (EC 2.8.3.5). Genes: Tc00.1047053506301.50 (Q4D0L3), Tc00.1047053504153.360 (Q4E2P8)
  a 3-oxo acid + succinyl-CoA = a 3-oxoacyl-CoA + succinate [RHEA:24564]
